Organism: Rattus norvegicus (translated from human by orthology)
Evidence: text mining, prediction, high-throughput screens or automatic expansion of pathway diagrams; not curated as such by hand

Text-mined or predicted regulation:
- Sp1 (Transcription factor Sp1) induces transcription of [this gene product] [ExTRI; PMID 18811981]
- Tp53 (Cellular tumor antigen p53) induces transcription of [this gene product] [ExTRI, PAZAR, DoRothEA confidence D; PMID 18811981]
- Transcription factors without a cited paper, each regulates transcription of [this gene product]: A0A8I5ZMQ8, Egr1, Foxa1 [PAZAR, DoRothEA confidence D]

Target: A0A8I5ZTT6
Identifier: A0A8I5ZTT6